Galactose metabolism in Mycolicibacterium thermoresistibile ATCC 19527

Class: Carbohydrate metabolism. Proteins placed by automatic annotation (unreviewed entries).

Member: UDP-glucose 4-epimerase (EC 5.1.3.2). Genes: KEK_08022 (G7CF35)
  UDP-alpha-D-glucose = UDP-alpha-D-galactose [RHEA:22168]
